Biosynthesis of E-series 18(S)-resolvins

Organism: Saccharomyces cerevisiae
Source: Reactome R-SCE-9018896; GO: long-chain fatty acid biosynthetic process (GO:0042759)

Inferred computationally, by protein orthology, from the curated human pathway; names of forms and residue numbers follow that pathway's proteins.

Evidence (PubMed): 16112645, 28573063, 28694914, 21766791, 28900017

Parent pathway: Biosynthesis of EPA-derived SPMs

Steps:

Reaction 1: LTA4H:Zn2+ hydrolyses 5S,6S-epoxy-18(S)-HEPE to 18(S)-RvE1
Inputs: 5(S)6-epoxy-18S-HEPE + H2O
Outputs: 18(S)-RvE1
Compartment: cytosol
Catalyst: LTA4H:Zn2+, epoxide hydrolase activity (EC 3.3.2.10)
Where:
  18(S)-RvE1 = (18S)-resolvin E1(1-)
  LTA4H:Zn2+ = complex of Zn2+, LTA4H (LAP2)
Evidence (PubMed): 2995393, 18437155, 21206090

Members (1): LAP2